# DNA damage response > base excision repair (BER) > apurinic/apyrimidinic (AP) endonuclease activities

Organism: Digitaria exilis
Source: MapMan bin assignment (PLAZA 5.0)

DNA damage response > base excision repair (BER) > apurinic/apyrimidinic (AP) endonuclease activities > AP-endonuclease (APE1) (1):
- Dexi3A01G0028370

DNA damage response > base excision repair (BER) > apurinic/apyrimidinic (AP) endonuclease activities > AP-endonuclease (APE2) (2):
Dexi2A01G0024330, Dexi2B01G0023040

DNA damage response > base excision repair (BER) > apurinic/apyrimidinic (AP) endonuclease activities > AP-endonuclease (ARP) (3):
Dexi5A01G0029810, Dexi5B01G0030100, Dexi5B01G0030120

Identifier: 14.5.10
Parent bin: DNA damage response > base excision repair (BER)
Child terms with annotated genes: DNA damage response > base excision repair (BER) > apurinic/apyrimidinic (AP) endonuclease activities > AP-endonuclease (APE1) (1); DNA damage response > base excision repair (BER) > apurinic/apyrimidinic (AP) endonuclease activities > AP-endonuclease (APE2) (2); DNA damage response > base excision repair (BER) > apurinic/apyrimidinic (AP) endonuclease activities > AP-endonuclease (ARP) (3)
